One subsystem of EMBL GEMs Demequina sediminicola NBRC 105855, a genome-scale metabolic model of Demequina sediminicola NBRC 105855: 5 reactions and 2 genes.
The model file names no subsystems; reactions are grouped by the subsystem or pathway that their identifiers have in BiGG, VMH, KEGG or MetaCyc, so a group may be only a fragment of its pathway.

1. DCPDPS
   Farnesyl diphosphate + 7 Isopentenyl diphosphate -> 7 Diphosphate + (E,E,E,E,E,E,E,Z,Z) Decaprenyl diphosphate  (cytosol)

2. UDPDPS2
   Isopentenyl diphosphate + (E,E,E,E,E,E,E,Z,Z) Decaprenyl diphosphate -> Diphosphate + Undecaprenyl diphosphate  (cytosol)
   Genes: WP_062072186.1

3. Decaprenyl synthase, EC 2.5.1.91
   Farnesyl diphosphate + 7 Isopentenyl diphosphate -> 7 Diphosphate + All trans Decaprenyl diphosphate  (cytosol)

4. Undecaprenyl-diphosphate synthase
   Isopentenyl diphosphate + All trans Decaprenyl diphosphate -> Diphosphate + Undecaprenyl diphosphate  (cytosol)
   Genes: WP_062072186.1

5. 2C-methyl-D-erythritol 2,4 cyclodiphosphate dehydratase
   2-C-methyl-D-erythritol 2,4-cyclodiphosphate + H+ -> 1-hydroxy-2-methyl-2-(E)-butenyl 4-diphosphate + H2O  (cytosol)
   Genes: WP_082093522.1

Genes: WP_082093522.1, WP_062072186.1

Subsystem: Polyprenyl Metabolism